MapMan bin: Vesicle trafficking > post-Golgi trafficking > clathrin coated vesicle (CCV) machinery > clathrin triskelion structure > heavy chain
Species: Beta vulgaris
Database: MapMan bin assignment (PLAZA 5.0)
Identifier: 22.3.1.1.1
Parent bin: Vesicle trafficking > post-Golgi trafficking > clathrin coated vesicle (CCV) machinery > clathrin triskelion structure

Genes assigned to this bin (2):
- EL10Ac2g04853
- EL10Ac7g16200
